Organism: Paracidovorax avenae ATCC 19860, genome GCF_000176855.2 (Betaproteobacteria); 11 of 12 orthologous groups of one pathway present.

- MetL1, Aspartate kinase (COG0527; EC 2.7.2.4): ACAV_RS13905 (WP_013595206.1, 425 aa)
- Asd, Aspartate-semialdehyde dehydrogenase (COG0136; EC 1.2.1.11): ACAV_RS06035 (WP_013593692.1, 376 aa)
- DapA, 4-hydroxy-tetrahydrodipicolinate synthase (COG0329; EC 4.3.3.7): ACAV_RS06165 (WP_013593715.1, 307 aa), ACAV_RS06630 (WP_013593802.1, 298 aa), ACAV_RS07005 (WP_013593879.1, 315 aa), ACAV_RS12945 (WP_013595028.1, 303 aa), ACAV_RS14345 (WP_013595290.1, 312 aa), ACAV_RS23075 (WP_013596989.1, 309 aa)
- DapB, 4-hydroxy-tetrahydrodipicolinate reductase (COG0289; EC 1.17.1.8): ACAV_RS22240 (WP_013596821.1, 284 aa)
- DapD, Tetrahydrodipicolinate N-succinyltransferase (COG2171; EC 2.3.1.117): ACAV_RS13510 (WP_013595134.1, 274 aa)
- AbgB, N-acetyldiaminopimelate deacetylase (COG1473; EC 3.5.1.47): ACAV_RS03335 (WP_013593164.1, 403 aa), ACAV_RS04325 (WP_013593354.1, 415 aa), ACAV_RS14700 (WP_013595360.1, 393 aa)
- DapF, Diaminopimelate epimerase (COG0253; EC 5.1.1.7): ACAV_RS03555 (WP_013593206.1, 297 aa)
- LysA, Diaminopimelate decarboxylase (COG0019; EC 4.1.1.20): ACAV_RS04705 (WP_013593429.1, 427 aa)
- ARO8, 2-aminoadipate aminotransferase (COG1167; EC 2.6.1.39): ACAV_RS00145 (WP_041828456.1, 442 aa), ACAV_RS01220 (WP_041828488.1, 455 aa), ACAV_RS04880 (WP_013593461.1, 489 aa), ACAV_RS07910 (WP_013594047.1, 398 aa), ACAV_RS11275 (WP_013594704.1, 493 aa), ACAV_RS16335 (WP_013595683.1, 522 aa), ACAV_RS20040 (WP_013596404.1, 494 aa), ACAV_RS21470 (WP_013596678.1, 490 aa), ACAV_RS21485 (WP_013596681.1, 398 aa)
- LysX, LysW-2-aminoadipate ligase (COG0189; EC 6.3.2.43): ACAV_RS22155 (WP_013596804.1, 316 aa)
- Lys2b, 2-aminoadipate reductase (COG3320; EC 1.2.1.31): ACAV_RS22820 (WP_013596937.1, 1449 aa)
Not found in this genome: Saccharopine reductase (COG1748)

Pathway or system: Lysine biosynthesis.
